# Pentose phosphate pathway - Candidatus Rhodoluna planktonica
KEGG pathway rpla00030
Organism: Candidatus Rhodoluna planktonica (Prokaryotes > Bacteria > Actinomycetota > Rhodoluna)
Projected from a reference pathway through KEGG orthologs, so not all of it need apply to this organism.
Class: Metabolism > Carbohydrate metabolism

The pentose phosphate pathway is a process of glucose turnover that produces NADPH as reducing equivalents and pentoses as essential parts of nucleotides. There are two different phases in the pathway. One is irreversible oxidative phase in which glucose-6P is converted to ribulose-5P by oxidative decarboxylation, and NADPH is generated. The other is reversible non-oxidative phase in which phosphorylated sugars are interconverted to generate xylulose-5P, ribulose-5P, and ribose-5P. Phosphoribosyl pyrophosphate (PRPP) formed from ribose-5P is an activated compound used in the biosynthesis of histidine and purine/pyrimidine nucleotides. This pathway map also shows the Entner-Doudoroff pathway where 6-P-gluconate is dehydrated and then cleaved into pyruvate and glyceraldehyde-3P.

## Pentose phosphate pathway (Pentose phosphate cycle) (module M00004, complete in this genome)
1) beta-D-Glucose 6-phosphate => D-Glucono-1,5-lactone 6-phosphate. beta-D-Glucose 6-phosphate + NADP+ <=> D-Glucono-1,5-lactone 6-phosphate + NADPH + H+ (R02736, EC 1.1.1.363, 1.1.1.49). Catalysed by glucose-6-phosphate 1-dehydrogenase: A4Z71_03775. Alternatively: beta-D-Glucose 6-phosphate + NAD+ <=> D-Glucono-1,5-lactone 6-phosphate + NADH + H+ (R10907, EC 1.1.1.363). Catalysed by glucose-6-phosphate 1-dehydrogenase: A4Z71_03775.
2) D-Glucono-1,5-lactone 6-phosphate => 6-Phospho-D-gluconate. D-Glucono-1,5-lactone 6-phosphate + H2O <=> 6-Phospho-D-gluconate (R02035, EC 3.1.1.31). Catalysed by 6-phosphogluconolactonase: A4Z71_03765.
3) 6-Phospho-D-gluconate => D-Ribulose 5-phosphate. 6-Phospho-D-gluconate + NADP+ <=> D-Ribulose 5-phosphate + CO2 + NADPH + H+ (R01528, EC 1.1.1.44). Catalysed by 6-phosphogluconate dehydrogenase: A4Z71_01260. Alternatively: 6-Phospho-D-gluconate + NAD+ <=> D-Ribulose 5-phosphate + CO2 + NADH + H+ (R10221, EC 1.1.1.343). Catalysed by 6-phosphogluconate dehydrogenase: A4Z71_01260.
4) D-Ribulose 5-phosphate <=> D-Xylulose 5-phosphate (R01529, EC 5.1.3.1). Catalysed by ribulose-phosphate 3-epimerase: A4Z71_03605.
5) From the product of step 3: D-Ribulose 5-phosphate <=> D-Ribose 5-phosphate. D-Ribose 5-phosphate <=> D-Ribulose 5-phosphate (R01056, EC 5.3.1.6). Catalysed by ribose 5-phosphate isomerase B: A4Z71_02695.
6) D-Ribose 5-phosphate + D-Xylulose 5-phosphate <=> Sedoheptulose 7-phosphate + D-Glyceraldehyde 3-phosphate. Sedoheptulose 7-phosphate + D-Glyceraldehyde 3-phosphate <=> D-Ribose 5-phosphate + D-Xylulose 5-phosphate (R01641, EC 2.2.1.1). Catalysed by transketolase: A4Z71_03790.
7) Sedoheptulose 7-phosphate + D-Glyceraldehyde 3-phosphate <=> D-Erythrose 4-phosphate + D-Fructose 6-phosphate (R08575, EC 2.2.1.2). Catalysed by transaldolase: A4Z71_03785.
8) D-Erythrose 4-phosphate + D-Xylulose 5-phosphate <=> D-Fructose 6-phosphate + D-Glyceraldehyde 3-phosphate. D-Fructose 6-phosphate + D-Glyceraldehyde 3-phosphate <=> D-Erythrose 4-phosphate + D-Xylulose 5-phosphate (R01067, EC 2.2.1.1). Catalysed by transketolase: A4Z71_03790.
9) D-Fructose 6-phosphate <=> alpha-D-Glucose 6-phosphate. alpha-D-Glucose 6-phosphate <=> D-Fructose 6-phosphate (R13199, EC 5.3.1.9). Catalysed by glucose-6-phosphate isomerase: A4Z71_03780.
10) alpha-D-Glucose 6-phosphate <=> beta-D-Glucose 6-phosphate (R02739, EC 5.3.1.9). Catalysed by glucose-6-phosphate isomerase: A4Z71_03780.

## Further reactions
D-Fructose 1,6-bisphosphate <=> D-Glyceraldehyde 3-phosphate. D-Fructose 1,6-bisphosphate <=> Glycerone phosphate + D-Glyceraldehyde 3-phosphate (R01068, EC 4.1.2.13). Catalysed by fructose-bisphosphate aldolase, class II: A4Z71_00420, A4Z71_01985.
D-Ribose 5-phosphate <=> 5-Phospho-alpha-D-ribose 1-diphosphate. ATP + D-Ribose 5-phosphate <=> AMP + 5-Phospho-alpha-D-ribose 1-diphosphate (R01049, EC 2.7.6.1). Catalysed by ribose-phosphate pyrophosphokinase: A4Z71_01825.
D-Fructose 1,6-bisphosphate => D-Fructose 6-phosphate. D-Fructose 1,6-bisphosphate + H2O <=> D-Fructose 6-phosphate + Orthophosphate (R00762, EC 3.1.3.11). Catalysed by fructose-1,6-bisphosphatase II: glpX (A4Z71_00305).
alpha-D-Glucose 6-phosphate <=> beta-D-Fructose 6-phosphate (R02740, EC 5.3.1.9). Catalysed by glucose-6-phosphate isomerase: A4Z71_03780.
D-Gluconic acid => 6-Phospho-D-gluconate. ATP + D-Gluconic acid <=> ADP + 6-Phospho-D-gluconate (R01737, EC 2.7.1.12). Catalysed by gluconokinase: A4Z71_00310.
alpha-D-Ribose 1-phosphate <=> D-Ribose 5-phosphate (R01057, EC 5.4.2.2). Catalysed by phosphoglucomutase: A4Z71_06585.
2-Deoxy-D-ribose 5-phosphate <=> D-Glyceraldehyde 3-phosphate. 2-Deoxy-D-ribose 5-phosphate <=> D-Glyceraldehyde 3-phosphate + Acetaldehyde (R01066, EC 4.1.2.4). Catalysed by deoxyribose-phosphate aldolase: A4Z71_02835.

## Modules complete in this genome
Pentose phosphate pathway (Pentose phosphate cycle) (M00004)
PRPP biosynthesis, ribose-5P => PRPP (M00005)
Pentose phosphate pathway, oxidative phase, glucose-6P => ribulose-5P (M00006)
Pentose phosphate pathway, non-oxidative phase, fructose-6P => ribose-5P (M00007)
